Transport, Outer Membrane Porin in Nitrosomonas marina Nm22
Subsystem of EMBL GEMs Nitrosomonas marina Nm22, a genome-scale metabolic model of Nitrosomonas marina Nm22. It holds 63 reactions and 5 genes.
The model file names no subsystems; reactions are grouped by the subsystem or pathway that their identifiers have in BiGG, VMH, KEGG or MetaCyc, so a group may be only a fragment of its pathway.

- D-Glycerate 2-phosphate [extracellular space] ⇌ D-Glycerate 2-phosphate [periplasm]. D Glycerate 2 phosphate transport via diffusion extracellular to periplasm, encoded by WP_090626845.1.
- 3-Phospho-D-glycerate [extracellular space] ⇌ 3-Phospho-D-glycerate [periplasm]. 3 Phospho D glycerate transport via diffusion extracellular to periplasm, encoded by WP_090626845.1.
- Cis-Aconitate [extracellular space] ⇌ Cis-Aconitate [periplasm]. Cisaconitat transport via diffusion extracellular to periplasm, encoded by WP_090626845.1.
- Acetate [extracellular space] ⇌ Acetate [periplasm]. Acetate transport via diffusion (extracellular to periplasm), encoded by WP_090627188.1 or WP_090631152.1.
- Agmatine [extracellular space] ⇌ Agmatine [periplasm]. Agmatine transport via diffusion (extracellular to periplasm), no gene assigned.
- Arsenite [extracellular space] ⇌ Arsenite [periplasm]. Arsenite transport via diffusion (extracellular to periplasm), no gene assigned.
- L-Aspartate [extracellular space] ⇌ L-Aspartate [periplasm]. L-aspartate transport via diffusion (extracellular to periplasm), no gene assigned.
- Butyrate (n-C4:0) [extracellular space] ⇌ Butyrate (n-C4:0) [periplasm]. Butyrate transport via diffusion (extracellular to periplasm), encoded by WP_090627188.1 or WP_090631152.1.
- Calcium [extracellular space] ⇌ Calcium [periplasm]. Calcium (Ca+2) transport via diffusion (extracellular to periplasm) (EC 3.6.3.8), encoded by WP_090627188.1 or WP_090631152.1.
- Cadmium [extracellular space] ⇌ Cadmium [periplasm]. Cadmium (Cd+2) transport via diffusion (extracellular to periplasm), encoded by WP_090627188.1 or WP_090631152.1.
- Choline [extracellular space] ⇌ Choline [periplasm]. Choline transport via diffusion (extracellular to periplasm), no gene assigned.
- Cellobiose [extracellular space] ⇌ Cellobiose [periplasm]. Cellobiose transport transport via diffusion extracellular to periplasm, encoded by WP_090626845.1.
- Cellobiose [periplasm] → Cellobiose [cytosol]. Cellobiose transport via permease, no gene assigned.
- Chloride [extracellular space] ⇌ Chloride [periplasm]. Chloride (Cl-1) transport via diffusion (extracellular to periplasm), encoded by WP_090627188.1 or WP_090631152.1.
- CO2 [extracellular space] ⇌ CO2 [periplasm]. CO2 transport via diffusion (extracellular to periplasm), encoded by WP_090627188.1 or WP_090631152.1.
- Co2+ [extracellular space] ⇌ Co2+ [periplasm]. Cobalt (Co+2) transport via diffusion (extracellular to periplasm), encoded by WP_090627188.1 or WP_090631152.1.
- Cu2+ [extracellular space] ⇌ Cu2+ [periplasm]. Copper (Cu+2) transport via diffusion (extracellular to periplasm), encoded by WP_090627188.1 or WP_090631152.1.
- Cu+ [extracellular space] ⇌ Cu+ [periplasm]. Copper (Cu+1) transport via diffusion (extracellular to periplasm), encoded by WP_090627188.1 or WP_090631152.1.
- D Arabinose [extracellular space] ⇌ D Arabinose [periplasm]. D-arabinose transport via diffusion (extracellular to periplasm), encoded by WP_090626845.1.
- Deoxyribose [extracellular space] ⇌ Deoxyribose [periplasm]. Deoxyribose transport via diffusion extracellular to periplasm, encoded by WP_090626845.1.
- Ethanol [extracellular space] ⇌ Ethanol [periplasm]. Ethanol transport via diffusion (extracellular to periplasm), encoded by WP_090627188.1 or WP_090631152.1.
- Fe2+ [extracellular space] ⇌ Fe2+ [periplasm]. Iron (II) transport via diffusion (extracellular to periplasm), encoded by WP_090627188.1 or WP_090631152.1.
- Fe3+ [extracellular space] ⇌ Fe3+ [periplasm]. Iron (III) transport via diffusion (extracellular to periplasm), encoded by WP_090627188.1 or WP_090631152.1.
- Formamide [extracellular space] ⇌ Formamide [periplasm]. Formamide transport via diffusion extracellular to periplasm, encoded by WP_090626845.1.
- Formate [extracellular space] ⇌ Formate [periplasm]. Formate transport via diffusion (extracellular to periplasm), encoded by WP_090627188.1 or WP_090631152.1.
- Sn-Glycero-3-phosphoethanolamine [extracellular space] ⇌ Sn-Glycero-3-phosphoethanolamine [periplasm]. Glycero-3-phosphoethanolamine transport via diffusion (extracellular to periplasm), no gene assigned.
- D-Gluconate [extracellular space] ⇌ D-Gluconate [periplasm]. D-gluconate transport via diffusion (extracellular to periplasm), no gene assigned.
- D-Glucose [extracellular space] ⇌ D-Glucose [periplasm]. Glucose transport via diffusion (extracellular to periplasm), no gene assigned.
- D-Glucuronate [extracellular space] ⇌ D-Glucuronate [periplasm]. D-glucuronat transport via diffusion (extracellular to periplasm), encoded by WP_090627188.1 or WP_090631152.1.
- Glycolate [extracellular space] ⇌ Glycolate [periplasm]. Glycolate transport via diffusion (extracellular to periplasm), no gene assigned.
- Glycerol [extracellular space] ⇌ Glycerol [periplasm]. Glycerol transport via diffusion (extracellular to periplasm), encoded by WP_090627188.1 or WP_090631152.1.
- H2O [extracellular space] ⇌ H2O [periplasm]. H2O transport via diffusion (extracellular to periplasm), encoded by WP_090627188.1 or WP_090628588.1 or WP_090631152.1 (can also be spontaneous).
- Hydrogen sulfide [extracellular space] ⇌ Hydrogen sulfide [periplasm]. H2s transport via diffusion (extracellular to periplasm), no gene assigned.
- H2 [extracellular space] ⇌ H2 [periplasm]. Hydrogen transport via diffusion (extracellular to periplasm), encoded by WP_090627188.1 or WP_090631152.1.
- H+ [extracellular space] ⇌ H+ [periplasm]. Proton transport via diffusion (extracellular to periplasm), encoded by WP_090627188.1 or WP_090631152.1.
- Hexanoate (n-C6:0) [extracellular space] ⇌ Hexanoate (n-C6:0) [periplasm]. Hexanoate transport via diffusion (extracellular to periplasm), no gene assigned.
- Isocitrate [extracellular space] ⇌ Isocitrate [periplasm]. Citrate transport via diffusion extracellular to periplasm, encoded by WP_090626845.1.
- Potassium [extracellular space] ⇌ Potassium [periplasm]. Potassium transport via diffusion (extracellular to periplasm), encoded by WP_090627188.1 or WP_090631152.1.
- L-Leucine [extracellular space] ⇌ L-Leucine [periplasm]. L-leucine transport via diffusion (extracellular to periplasm), encoded by WP_090627188.1 or WP_090631152.1.
- Melibiose [extracellular space] ⇌ Melibiose [periplasm]. Melibiose transport via diffusion (extracellular to periplasm), no gene assigned.
- Methanol [extracellular space] ⇌ Methanol [periplasm]. Methanol transport via diffusion (extracellular to periplasm), encoded by WP_090627188.1 or WP_090631152.1.
- Magnesium [extracellular space] ⇌ Magnesium [periplasm]. Magnesium (Mg+2) transport via diffusion (extracellular to periplasm), encoded by WP_090627188.1 or WP_090631152.1.
- Mn2+ [extracellular space] ⇌ Mn2+ [periplasm]. Manganese (Mn+2) transport via diffusion (extracellular to periplasm), encoded by WP_090627188.1 or WP_090631152.1.
- Sodium [extracellular space] ⇌ Sodium [periplasm]. Sodium transport via diffusion (extracellular to periplasm), encoded by WP_090627188.1 or WP_090631152.1.
- Ammonium [extracellular space] ⇌ Ammonium [periplasm]. Ammonia transport via diffusion (extracellular to periplasm), encoded by WP_090627188.1 or WP_090631152.1 (can also be spontaneous).
- Nickel [extracellular space] ⇌ Nickel [periplasm]. Nickel transport via diffusion (extracellular to periplasm), encoded by WP_090627188.1 or WP_090631152.1.
- Nitrite [extracellular space] ⇌ Nitrite [periplasm]. Nitrite transport via diffusion (extracellular to periplasm), encoded by WP_090627188.1 or WP_090631152.1.
- Nitrate [extracellular space] ⇌ Nitrate [periplasm]. Nitrate transport via diffusion (extracellular to periplasm), encoded by WP_090627188.1 or WP_090631152.1.
- Oxaloacetate [extracellular space] ⇌ Oxaloacetate [periplasm]. Oxaloacetate transport via diffusion extracellular to periplasm (EC 5.3.2.2), encoded by WP_090626845.1.
- Phosphate [extracellular space] ⇌ Phosphate [periplasm]. Phosphate transport via diffusion (extracellular to periplasm), encoded by WP_090627188.1 or WP_090631152.1.
- Propionate (n-C3:0) [extracellular space] ⇌ Propionate (n-C3:0) [periplasm]. Propionate transport via diffusion, encoded by WP_090627188.1 or WP_090631152.1.
- L-Prolinylglycine [extracellular space] ⇌ L-Prolinylglycine [periplasm]. L-Prolinylglycine transport via diffusion (extracellular to periplasm), no gene assigned.
- Pyruvate [extracellular space] ⇌ Pyruvate [periplasm]. Pyruvate transport via diffusion (extracellular to periplasm), encoded by WP_090627188.1 or WP_090631152.1.
- Raffinose [extracellular space] ⇌ Raffinose [periplasm]. Raffinose transport transport via diffusion extracellular to periplasm, encoded by WP_090626845.1.
- Sulfite [extracellular space] ⇌ Sulfite [periplasm]. Sulfite transport via diffusion (extracellular to periplasm), encoded by WP_090627188.1 or WP_090631152.1.
- Sulfate [extracellular space] ⇌ Sulfate [periplasm]. Sulfate transport via diffusion (extracellular to periplasm), encoded by WP_090627188.1 or WP_090631152.1.
- Spermidine [extracellular space] ⇌ Spermidine [periplasm]. Spermidine transport via diffusion (extracellular to periplasm), no gene assigned.
- Tetrathionate [extracellular space] ⇌ Tetrathionate [periplasm]. Tetrathionate transport via diffusion extracellular to periplasm, encoded by WP_090626845.1.
- Thiosulfate [extracellular space] ⇌ Thiosulfate [periplasm]. Thiosulfate transport via diffusion (extracellular to periplasm), encoded by WP_090627188.1 or WP_090631152.1.
- L-Tyrosine [extracellular space] ⇌ L-Tyrosine [periplasm]. L-tyrosine transport via diffusion (extracellular to periplasm), no gene assigned.
- Urea [extracellular space] ⇌ Urea [periplasm]. Urea transport via diffusion (extracellular to periplasm), encoded by WP_090629042.1.
- L-Valine [extracellular space] ⇌ L-Valine [periplasm]. L-valine transport via diffusion (extracellular to periplasm), encoded by WP_090627188.1 or WP_090631152.1.
- Zinc [extracellular space] ⇌ Zinc [periplasm]. Zinc (Zn+2) transport via diffusion (extracellular to periplasm), encoded by WP_090627188.1 or WP_090631152.1.

Genes: WP_090626845.1, WP_090627188.1, WP_090631152.1, WP_090628588.1, WP_090629042.1